Organism: Lentibacillus cibarius. Proteins placed by automatic annotation (unreviewed entries).

Sub-pathway: D-glyceraldehyde 3-phosphate and glycerone phosphate from D-tagatose 6-phosphate
Step 1 of 2: tagatose-6-phosphate kinase (EC 2.7.1.144). Genes: FH966_00860 (A0A549YES8), pfkB (FH966_10020, A0A549YJD5)
  D-tagatofuranose 6-phosphate + ATP = D-tagatofuranose 1,6-bisphosphate + ADP + H(+) [RHEA:12420]
Step 2 of 2: tagatose-bisphosphate aldolase (EC 4.1.2.40). Genes: lacD (FH966_00855, A0A549YER8)
  D-tagatofuranose 1,6-bisphosphate = D-glyceraldehyde 3-phosphate + dihydroxyacetone phosphate [RHEA:22948]

Pathway: D-tagatose 6-phosphate degradation (carbohydrate metabolism) in Lentibacillus cibarius.
